Selenocysteinyl-tRNA(Sec) biosynthesis in Pyrenophora teres f. teres 0-1

Class: Aminoacyl-tRNA biosynthesis. Proteins placed by automatic annotation (unreviewed entries).

Member. Genes: PTT_16417 (E3S2A0)
  GTP + H2O = GDP + phosphate + H(+) [RHEA:19669]
Other members. Genes: PTT_18592 (E3S726)
